MapMan bin: RNA biosynthesis > RNA polymerase III-dependent transcription > TFIIIc transcription factor complex > component TFC4/Tau131
Species: Phyllostachys edulis
Database: MapMan bin assignment (PLAZA 5.0)
Identifier: 15.4.4.4
Parent bin: RNA biosynthesis > RNA polymerase III-dependent transcription > TFIIIc transcription factor complex

Genes assigned to this bin (2):
- PH02Gene39564
- PH02Gene30189
